RNA biosynthesis > transcriptional regulation > transcription factor (BBR/BPC)
Capsicum annuum, MapMan bin assignment (PLAZA 5.0)

Identifier: 15.5.32
Parent bin: RNA biosynthesis > transcriptional regulation

Genes assigned to this bin (8):
CAN.G108.3, CAN.G1271.6, CAN.G170.109, CAN.G1828.1, CAN.G458.26, CAN.G65.85, CAN.G773.19, CAN.G900.54
